Transport in Pelagirhabdus alkalitolerans S5
Subsystem of EMBL GEMs Pelagirhabdus alkalitolerans S5, a genome-scale metabolic model of Pelagirhabdus alkalitolerans S5. It holds 70 reactions and 86 genes.
The model file names no subsystems; reactions are grouped by the subsystem or pathway that their identifiers have in BiGG, VMH, KEGG or MetaCyc, so a group may be only a fragment of its pathway.

- H+ [extracellular space] + 2 Hydroxymethyl phenol [extracellular space] <=> H+ [cytosol] + 2 Hydroxymethyl phenol [cytosol]. 2  hydroxymethyl phenol transport inout via proton symport, no gene assigned.
- H+ [extracellular space] + 2-Phosphoglycolate [extracellular space] <=> 2-Phosphoglycolate [cytosol] + H+ [cytosol]. 2 Phosphoglycolate transport inout via proton symport, no gene assigned.
- L Arabinitol [extracellular space] <=> L Arabinitol [cytosol]. L arabinitol transport via passive diffusion, no gene assigned.
- Phosphoenolpyruvate [cytosol] + N-Acetyl-D-glucosamine [extracellular space] => N-Acetyl-D-glucosamine 6-phosphate [cytosol] + Pyruvate [cytosol]. N-Acetyl-D-glucosamine transport via PEP:Pyr PTS, encoded by WP_090792310.1 and WP_090795744.1 and WP_090795745.1.
- N-Acetyl-D-mannosamine [extracellular space] + H+ [extracellular space] => N-Acetyl-D-mannosamine [cytosol] + H+ [cytosol]. N acetyl D mannosamine proton symport, no gene assigned.
- ATP [cytosol] + H2O [cytosol] + L-Arabinose [extracellular space] => ADP [cytosol] + L-Arabinose [cytosol] + H+ [cytosol] + Phosphate [cytosol]. L-arabinose transport via ABC system (EC 3.6.3.17), encoded by WP_090791949.1 and WP_090791952.1 and WP_090792582.1.
- Phosphoenolpyruvate [cytosol] + Arbutin [extracellular space] => Arbutin 6-phosphate [cytosol] + Pyruvate [cytosol]. Arbutin transport via PEPPyr PTS, encoded by WP_090792247.1 and WP_090795744.1 and WP_090795745.1.
- L-Aspartate [extracellular space] + H+ [extracellular space] <=> L-Aspartate [cytosol] + H+ [cytosol]. L aspartate reversible transport via proton symport, encoded by WP_090791497.1.
- ATP [cytosol] + H2O [cytosol] + Butanesulfonate [extracellular space] => ADP [cytosol] + H+ [cytosol] + Phosphate [cytosol] + Butanesulfonate [cytosol]. Butanesulfonate transport via ABC system, encoded by WP_090796377.1 and WP_090796379.1 and WP_090796382.1.
- ATP [cytosol] + Calcium [cytosol] + H2O [cytosol] => ADP [cytosol] + H+ [cytosol] + Phosphate [cytosol] + Calcium [extracellular space]. Calcium efflux  via ABC system (EC 3.6.3, 3.6.3.8), encoded by WP_090792843.1.
- ATP [cytosol] + Cadmium [cytosol] + H2O [cytosol] => ADP [cytosol] + H+ [cytosol] + Phosphate [cytosol] + Cadmium [extracellular space]. Cadmium transport out via ABC system (EC 3.6.3.46), encoded by WP_090792129.1 or WP_090795288.1.
- ATP [cytosol] + H2O [cytosol] + Cellulose (n=6 repeating units) [extracellular space] => ADP [cytosol] + H+ [cytosol] + Phosphate [cytosol] + Cellulose (n=6 repeating units) [cytosol]. Oligo-cellulose (6) transport via ABC system, no gene assigned.
- ATP [cytosol] + H2O [cytosol] + Choline [extracellular space] => ADP [cytosol] + Choline [cytosol] + H+ [cytosol] + Phosphate [cytosol]. Choline transport via ABC system, encoded by (WP_090794980.1 and WP_090794982.1) or (WP_090797318.1 and WP_090797320.1 and WP_090797322.1 and WP_090797324.1).
- Citrate [extracellular space] + H+ [extracellular space] + Nickel [extracellular space] => Citrate [cytosol] + H+ [cytosol] + Nickel [cytosol]. Citrate transport in via Ni complex, no gene assigned.
- ATP [cytosol] + H2O [cytosol] + Co2+ [extracellular space] => ADP [cytosol] + Co2+ [cytosol] + H+ [cytosol] + Phosphate [cytosol]. Cobalt transport via ABC system, encoded by (WP_090792523.1 and WP_090792525.1) or (WP_090796750.1 and WP_090796752.1 and WP_090796754.1).
- ATP [cytosol] + H2O [cytosol] + L-Carnitine [extracellular space] => ADP [cytosol] + L-Carnitine [cytosol] + H+ [cytosol] + Phosphate [cytosol]. L-carnitine transport via ABC system, encoded by WP_090794980.1 and WP_090794982.1.
- Cytosine [extracellular space] + H+ [extracellular space] => Cytosine [cytosol] + H+ [cytosol]. Cytosine transport in via proton symport, no gene assigned.
- ATP [cytosol] + Cu2+ [cytosol] + H2O [cytosol] => ADP [cytosol] + H+ [cytosol] + Phosphate [cytosol] + Cu2+ [extracellular space]. Copper export via ATPase (EC 3.6.3.4), encoded by WP_090795231.1 or WP_090796613.1.
- ATP [cytosol] + H2O [cytosol] + L-Cystathionine [extracellular space] => ADP [cytosol] + L-Cystathionine [cytosol] + H+ [cytosol] + Phosphate [cytosol]. L cystine transport via ABC system, no gene assigned.
- D-Alanine [extracellular space] + H+ [extracellular space] <=> D-Alanine [cytosol] + H+ [cytosol]. D-alanine transport via proton symport, encoded by WP_090792226.1.
- Dodecanoate (n-C12:0) [periplasm] + H+ [periplasm] => Dodecanoate (n-C12:0) [cytosol] + H+ [cytosol]. Dodecanoate transport via proton symport, no gene assigned.
- H+ [extracellular space] + Dextrin [extracellular space] => H+ [cytosol] + Dextrin [cytosol]. Dextrin transport in via proton symport, no gene assigned.
- H+ [extracellular space] + D-Serine [extracellular space] <=> H+ [cytosol] + D-Serine [cytosol]. D-serine transport via proton symport, encoded by WP_090792226.1.
- ATP [cytosol] + H2O [cytosol] + Ethanesulfonate [extracellular space] => ADP [cytosol] + H+ [cytosol] + Phosphate [cytosol] + Ethanesulfonate [cytosol]. Ethanesulfonate transport via ABC system, encoded by WP_090796377.1 and WP_090796379.1 and WP_090796382.1.
- ATP [cytosol] + H2O [cytosol] + Fe2+ [extracellular space] => ADP [cytosol] + Fe2+ [cytosol] + H+ [cytosol] + Phosphate [cytosol]. Iron (II) transport via ABC system, encoded by WP_090792386.1 or WP_090796392.1 or (WP_090797017.1 and WP_090797018.1 and WP_090797019.1).
- H+ [extracellular space] + Folate [extracellular space] <=> H+ [cytosol] + Folate [cytosol]. Folate transport via proton simport, no gene assigned.
- Phosphoenolpyruvate [cytosol] + D-Fructose [extracellular space] => D-Fructose 1-phosphate [cytosol] + Pyruvate [cytosol]. D-fructose transport via PEP:Pyr PTS, encoded by WP_090797049.1 or (WP_090795744.1 and WP_090795745.1 and WP_090797049.1).
- Phosphoenolpyruvate [cytosol] + D-Glucose [extracellular space] => D-Glucose 6-phosphate [cytosol] + Pyruvate [cytosol]. D-glucose transport via PEP:Pyr PTS, encoded by (WP_090794928.1 and WP_090796205.1) or (WP_090791858.1 and WP_090794928.1 and WP_090796205.1) or (WP_090795744.1 and WP_090795745.1 and WP_090795894.1).
- ATP [cytosol] + H2O [cytosol] + L-Glutamine [extracellular space] => ADP [cytosol] + L-Glutamine [cytosol] + H+ [cytosol] + Phosphate [cytosol]. L-glutamine transport via ABC system (EC 3.6.3.21), encoded by WP_090795364.1 and WP_090797084.1 and WP_090797090.1.
- ATP [cytosol] + H2O [cytosol] + L-Glutamate [extracellular space] => ADP [cytosol] + L-Glutamate [cytosol] + H+ [cytosol] + Phosphate [cytosol]. L-glutamate transport via ABC system (EC 3.6.3.21), encoded by WP_090795364.1 and WP_090797084.1.
- L-Glutamate [extracellular space] + H+ [extracellular space] <=> L-Glutamate [cytosol] + H+ [cytosol]. L glutamate transport via proton symport  reversible, encoded by WP_090791497.1.
- L-Glutamate [extracellular space] + Sodium [extracellular space] => L-Glutamate [cytosol] + Sodium [cytosol]. Na+/glutamate symport, encoded by WP_090791497.1.
- ATP [cytosol] + H2O [cytosol] + Glycine betaine [extracellular space] => ADP [cytosol] + Glycine betaine [cytosol] + H+ [cytosol] + Phosphate [cytosol]. Glycine betaine transport via ABC system, encoded by (WP_090794980.1 and WP_090794982.1) or (WP_090795459.1 and WP_090797354.1 and WP_090797356.1) or (WP_090797356.1 and WP_090797358.1 and WP_090797390.1).
- Glycine betaine [extracellular space] + H+ [extracellular space] <=> Glycine betaine [cytosol] + H+ [cytosol]. Glycine betaine transport via proton symport, reversible, encoded by WP_090794037.1.
- ATP [cytosol] + H2O [cytosol] + Glycerol 3-phosphate [extracellular space] => ADP [cytosol] + Glycerol 3-phosphate [cytosol] + H+ [cytosol] + Phosphate [cytosol]. Sn-Glycerol 3-phosphate transport via ABC system (EC 3.6.3.20), encoded by WP_090795906.1 and WP_090795909.1 and WP_090796098.1 and WP_090797262.1.
- H+ [periplasm] + Hexadecanoate (n-C16:0) [periplasm] => H+ [cytosol] + Hexadecanoate (n-C16:0) [cytosol]. Hexadecanoate transport via proton symport, encoded by WP_090794919.1.
- H+ [extracellular space] + Hydroquinone [extracellular space] <=> H+ [cytosol] + Hydroquinone [cytosol]. Hydroquinone transport inout via proton symport, no gene assigned.
- H+ [extracellular space] + Myo-Inositol [extracellular space] <=> H+ [cytosol] + Myo-Inositol [cytosol]. Inositol transport in via proton symport, no gene assigned.
- ATP [cytosol] + H2O [cytosol] + Isethionate [extracellular space] => ADP [cytosol] + H+ [cytosol] + Phosphate [cytosol] + Isethionate [cytosol]. Isethionate transport via ABC system, encoded by WP_090796377.1 and WP_090796379.1 and WP_090796382.1.
- Phosphoenolpyruvate [cytosol] + Lactose [extracellular space] => Pyruvate [cytosol] + Lactose-6-phosphate [cytosol]. Lactose transport via PEP:Pyr PTS, no gene assigned.
- ATP [cytosol] + H2O [cytosol] + Lactose [extracellular space] => ADP [cytosol] + H+ [cytosol] + Lactose [cytosol] + Phosphate [cytosol]. Lactose transport via ABC system (import), encoded by WP_090792462.1 and WP_090795698.1 and WP_090796269.1.
- L-Lactate [cytosol] + Sodium [cytosol] + 2 H+ [extracellular space] + L-Malate [extracellular space] => 2 H+ [cytosol] + L-Malate [cytosol] + L-Lactate [extracellular space] + Sodium [extracellular space]. Malate HNa lactate antiporter, encoded by WP_090796593.1.
- ATP [cytosol] + H2O [cytosol] + Maltose [extracellular space] => ADP [cytosol] + H+ [cytosol] + Maltose [cytosol] + Phosphate [cytosol]. Maltose transport via ABC system (EC 3.6.3.19), encoded by (WP_090792347.1 and WP_090792349.1 and WP_090792352.1) or (WP_090795906.1 and WP_090795909.1 and WP_090796098.1 and WP_090797262.1).
- ATP [cytosol] + H2O [cytosol] + Maltoheptaose [extracellular space] => ADP [cytosol] + H+ [cytosol] + Maltoheptaose [cytosol] + Phosphate [cytosol]. MALTHPabc, no gene assigned.
- Phosphoenolpyruvate [cytosol] + Maltose [extracellular space] => Maltose 6'-phosphate [cytosol] + Pyruvate [cytosol]. Maltose transport via PEP:Pyr PTS, encoded by WP_090795744.1 and WP_090795745.1 and WP_090796316.1.
- Phosphoenolpyruvate [cytosol] + D-Mannose [extracellular space] => D-Mannose 6-phosphate [cytosol] + Pyruvate [cytosol]. D-mannose transport via PEP:Pyr PTS, encoded by WP_090795744.1 and WP_090795745.1 and WP_090796170.1.
- ATP [cytosol] + H2O [cytosol] + L-Methionine [extracellular space] => ADP [cytosol] + H+ [cytosol] + L-Methionine [cytosol] + Phosphate [cytosol]. L-methionine transport via ABC system, encoded by (WP_090792150.1 and WP_090792152.1 and WP_090792153.1) or (WP_090792150.1 and WP_090792152.1 and WP_090795214.1).
- ATP [cytosol] + H2O [cytosol] + L Methionine S oxide [extracellular space] => ADP [cytosol] + H+ [cytosol] + Phosphate [cytosol] + L Methionine S oxide [cytosol]. L methionine S oxide transport via ABC system, encoded by WP_090792150.1 and WP_090792152.1 and WP_090795214.1.
- Magnesium [extracellular space] => Magnesium [cytosol]. Magnesium transport in/out via permease (no H+), encoded by WP_090797249.1.
- Phosphoenolpyruvate [cytosol] + D-Mannitol [extracellular space] => D-Mannitol 1-phosphate [cytosol] + Pyruvate [cytosol]. Mannitol transport via PEP:Pyr PTS, encoded by WP_090795687.1 and WP_090795744.1 and WP_090795745.1.
- ATP [cytosol] + H2O [cytosol] + Methanesulfonate [extracellular space] => ADP [cytosol] + H+ [cytosol] + Methanesulfonate [cytosol] + Phosphate [cytosol]. Methanesulfonate transport via ABC system, encoded by WP_090796377.1 and WP_090796379.1 and WP_090796382.1.
- Sodium [cytosol] + 2 H+ [extracellular space] => 2 H+ [cytosol] + Sodium [extracellular space]. Sodium proton antiporter (H:NA is 2), encoded by WP_090794897.1.
- H+ [periplasm] + Ammonium [periplasm] => H+ [cytosol] + Ammonium [cytosol]. Ammonia ireversible transport (periplasm), encoded by WP_090795428.1.
- H+ [periplasm] + Octadecanoate (n-C18:0) [periplasm] => H+ [cytosol] + Octadecanoate (n-C18:0) [cytosol]. Octadecanoate transport via proton symport, no gene assigned.
- ATP [cytosol] + H2O [cytosol] + Phosphate [extracellular space] => ADP [cytosol] + H+ [cytosol] + 2 Phosphate [cytosol]. Phosphate transport via ABC system (EC 3.6.3.27), encoded by WP_090794328.1 or (WP_090794325.1 and WP_090794328.1 and WP_090794803.1 and WP_090794804.1).
- 3 Sodium [extracellular space] + Phosphate [extracellular space] => 3 Sodium [cytosol] + Phosphate [cytosol]. Phosphate transport in/out via three Na+ symporter, encoded by WP_090794540.1.
- ATP [cytosol] + H2O [cytosol] + L-Proline [extracellular space] => ADP [cytosol] + H+ [cytosol] + Phosphate [cytosol] + L-Proline [cytosol]. L-proline transport via ABC system, encoded by (WP_090794980.1 and WP_090794982.1) or (WP_090795459.1 and WP_090797354.1 and WP_090797356.1).
- H+ [extracellular space] + Raffinose [extracellular space] => H+ [cytosol] + Raffinose [cytosol]. Raffinose transport in via proton symport, no gene assigned.
- Phosphoenolpyruvate [cytosol] + Salicin [extracellular space] => Pyruvate [cytosol] + Salicin 6-phosphate [cytosol]. Salicin transport via PEP:Pyr PTS, encoded by WP_090792247.1 and WP_090795744.1 and WP_090795745.1.
- H+ [extracellular space] + Sulfate [extracellular space] => H+ [cytosol] + Sulfate [cytosol]. Sulfate transport in via proton symport, encoded by WP_090793786.1.
- Sulfur [extracellular space] <=> Sulfur [cytosol]. Sulfur diffusion, spontaneous (no gene).
- Phosphoenolpyruvate [cytosol] + Sucrose [extracellular space] => Pyruvate [cytosol] + Sucrose 6-phosphate [cytosol]. Sucrose transport via PEP:Pyr PTS, encoded by (WP_090795744.1 and WP_090795745.1 and WP_090795791.1) or (WP_090795744.1 and WP_090795745.1 and WP_090796150.1).
- ATP [cytosol] + H2O [cytosol] + Sulfoacetate [extracellular space] => ADP [cytosol] + H+ [cytosol] + Phosphate [cytosol] + Sulfoacetate [cytosol]. Sulfoacetate transport via ABC system, encoded by WP_090796377.1 and WP_090796379.1 and WP_090796382.1.
- H+ [extracellular space] + L-Threonine [extracellular space] <=> H+ [cytosol] + L-Threonine [cytosol]. L threonine reversible transport via proton symport, encoded by WP_090791999.1.
- H+ [extracellular space] + L-Tryptophan [extracellular space] <=> H+ [cytosol] + L-Tryptophan [cytosol]. L tryptophan reversible transport via proton symport, encoded by WP_090796501.1.
- H+ [periplasm] + Tetradecanoate (n-C14:0) [periplasm] => H+ [cytosol] + Tetradecanoate (n-C14:0) [cytosol]. Tetradecanoate transport via proton symport, no gene assigned.
- H+ [extracellular space] + Uracil [extracellular space] => H+ [cytosol] + Uracil [cytosol]. Uracil transport in via proton symport, encoded by WP_090792821.1.
- ATP [cytosol] + H2O [cytosol] + D-Xylose [extracellular space] => ADP [cytosol] + H+ [cytosol] + Phosphate [cytosol] + D-Xylose [cytosol]. D-xylose transport via ABC system, encoded by WP_090796426.1 and WP_090796428.1 and WP_090796430.1.
- ATP [cytosol] + H2O [cytosol] + Xylan (4 backbone units, 1 glcur side chain) [extracellular space] => ADP [cytosol] + H+ [cytosol] + Phosphate [cytosol] + Xylan (4 backbone units, 1 glcur side chain) [cytosol]. Oligo-xylan ABC transport, no gene assigned.
- ATP [cytosol] + H2O [cytosol] + Zinc [extracellular space] => ADP [cytosol] + H+ [cytosol] + Phosphate [cytosol] + Zinc [cytosol]. Zinc transport via ABC system (EC 3.6.3.5), encoded by WP_090795707.1 and WP_090795709.1 and WP_090795738.1.

Genes: WP_090792310.1, WP_090795744.1, WP_090795745.1, WP_090791949.1, WP_090791952.1, WP_090792582.1, WP_090792247.1, WP_090791497.1, WP_090796377.1, WP_090796379.1, WP_090796382.1, WP_090792843.1, WP_090792129.1, WP_090795288.1, WP_090794980.1, WP_090794982.1, WP_090797318.1, WP_090797320.1, WP_090797322.1, WP_090797324.1, WP_090792523.1, WP_090792525.1, WP_090796750.1, WP_090796752.1, WP_090796754.1, WP_090795231.1, WP_090796613.1, WP_090792226.1, WP_090792386.1, WP_090796392.1, WP_090797017.1, WP_090797018.1, WP_090797019.1, WP_090797049.1, WP_090794928.1, WP_090796205.1, WP_090791858.1, WP_090795894.1, WP_090795364.1, WP_090797084.1, WP_090797090.1, WP_090795459.1, WP_090797354.1, WP_090797356.1, WP_090797358.1, WP_090797390.1, WP_090794037.1, WP_090795906.1, WP_090795909.1, WP_090796098.1, WP_090797262.1, WP_090794919.1, WP_090792462.1, WP_090795698.1, WP_090796269.1, WP_090796593.1, WP_090792347.1, WP_090792349.1, WP_090792352.1, WP_090796316.1, WP_090796170.1, WP_090792150.1, WP_090792152.1, WP_090792153.1, WP_090795214.1, WP_090797249.1, WP_090795687.1, WP_090794897.1, WP_090795428.1, WP_090794328.1, WP_090794325.1, WP_090794803.1, WP_090794804.1, WP_090794540.1, WP_090793786.1, WP_090795791.1, WP_090796150.1, WP_090791999.1, WP_090796501.1, WP_090792821.1, WP_090796426.1, WP_090796428.1, WP_090796430.1, WP_090795707.1, WP_090795709.1, WP_090795738.1